Selenocompound metabolism - Streptococcus chenjunshii
KEGG pathway schj00450
Organism: Streptococcus chenjunshii (Prokaryotes > Bacteria > Bacilli > Streptococcus)
Genes are placed on KEGG's reference pathway by orthology. The organism may not use every step.
Only part of this genome's gene assignments is listed here.
Class: Metabolism > Metabolism of other amino acids

[Reactions]
* L-Selenocystathionine => Selenohomocysteine. L-Selenocystathionine + H2O <=> Selenohomocysteine + Ammonia + Pyruvate (R04941, EC 4.4.1.13). Catalysed by cysteine-S-conjugate beta-lyase: DDV21_004950, DDV21_008840.
* L-Selenomethionine => Selenomethionyl-tRNA(Met). ATP + L-Selenomethionine + tRNA(Met) <=> AMP + Diphosphate + Selenomethionyl-tRNA(Met) (R04773, EC 6.1.1.10). Catalysed by methionyl-tRNA synthetase: DDV21_008675.
* Selenite => Hydrogen selenide. Hydrogen selenide + 3 NADP+ + 3 H2O <=> Selenite + 3 NADPH + 5 H+ (R03596, EC 1.8.1.9). Catalysed by thioredoxin reductase (NADPH): trxB (DDV21_009235).
* Methylselenic acid => Methaneselenol. 2 NADPH + 2 H+ + Methylselenic acid <=> 2 NADP+ + 2 H2O + Methaneselenol (R09372, EC 1.8.1.9). Catalysed by thioredoxin reductase (NADPH): trxB.
